One subsystem of EMBL GEMs Carnobacterium gallinarum DSM 4847 MT44, a genome-scale metabolic model of Carnobacterium gallinarum DSM 4847 MT44: 3 reactions and 3 genes.
The model file names no subsystems; reactions are grouped by the subsystem or pathway that their identifiers have in BiGG, VMH, KEGG or MetaCyc, so a group may be only a fragment of its pathway.

1. D Fructose 1 phosphate D glyceraldehyde 3 phosphate lyase, EC 4.1.2.13
   D-Fructose 1-phosphate <=> Dihydroxyacetone phosphate + D-Glyceraldehyde  (cytosol)
   Genes: WP_034561448.1 or WP_034562149.1

2. L-rhamnose transport via proton symport
   H+ [extracellular space] + L-Rhamnose [extracellular space] => H+ [cytosol] + L-Rhamnose [cytosol]

3. D sorbitol dehydrogenase  D fructose producing, EC 1.1.1.15
   NAD+ + D-Sorbitol => D-Fructose + H+ + NADH  (cytosol)
   Genes: WP_034561445.1

Genes: WP_034561448.1, WP_034562149.1, WP_034561445.1

Subsystem: Fructose and mannose metabolism